# LOC103854586 targets

Organism: Brassica rapa
Source: PlantRegMap
Method: promoter motif matches that lie in conserved elements or pass the FunTFBS conservation filter

Targets with a functional binding site (FunTFBS) (30):
LOC103852210, LOC103873671, LOC103850391, LOC103854633, LOC103861473, LOC103851300, TRNAV-CAC, LOC103841646, LOC103833481, LOC103866099, LOC103857788, LOC103844603, LOC103870388, LOC103864212, LOC103834166, LOC103828216, LOC103830031, LOC103874139, LOC103852816, LOC103871711, LOC103846398, LOC103836138, LOC103835426, LOC103864214, LOC103839973,
LOC103856497, LOC103832109, LOC103870389, LOC103863114, LOC103858065

Targets with a motif in a conserved element (387):
LOC103840719, LOC103840725, LOC103869838, LOC103857147, LOC103849726, LOC103837454, LOC103863789, LOC103830890, LOC103852750, LOC103860192, LOC103845646, LOC103838686, LOC103860603, LOC103838144, LOC103869298, LOC103867135, LOC103853265, LOC103844320, LOC103861427, LOC103860672, LOC103874482, TRNAH-GUG, LOC103867524, LOC103858625, LOC103862474,
LOC103859983, LOC103869166, LOC103845581, LOC103851651, LOC103839392, LOC103832266, LOC103867018, LOC103845398, LOC103861923, LOC103858891, LOC103830358, LOC103858562, LOC103870541, LOC103871904, LOC103841161, LOC103874628, LOC103868670, LOC103865689, LOC103846785, LOC103859843, LOC103854317, LOC103850842, LOC103866106, LOC103862964, LOC103839252,
LOC103851667, LOC103856706, LOC103847404, LOC103872334, LOC103837331, LOC103828155, LOC103866420, LOC103854449, LOC103834986, LOC103847454, LOC103840461, LOC103846748, TRNAS-CGA, LOC103857984, LOC103835944, LOC103831192, TRNAG-GCC, LOC103847139, LOC103835598, LOC103853297, LOC103841589, LOC103843556, LOC103840492, LOC103831639, LOC103872454,
LOC103831829, LOC103845349, LOC103852884, LOC103865013, LOC103830987, LOC103831946, LOC103843124, LOC103852570, LOC103871113, LOC103840747, LOC103872873, LOC103852616, LOC103861173, LOC103837511, LOC103836688, LOC103844930, LOC103829314, LOC103831400, LOC103834540, LOC103834147, LOC103833828, LOC103832747, LOC103856773, LOC103842201, LOC103856961,
LOC103833103, LOC103858328, TRNAS-AGA, LOC103863943, LOC103830347, LOC103851189, LOC103829500, LOC103873534, LOC103872429, LOC103843222, LOC103862318, LOC103836204, LOC103860786, LOC103831740, LOC103844969, LOC103852517, LOC103859528, LOC103872875, LOC103841437, LOC103854162, LOC103829408, LOC103830708, LOC103859882, LOC103875309, LOC103862384,
LOC103861309, LOC103867968, LOC103851917, LOC103867461, LOC103867062, LOC103863727, LOC103867509, LOC103834981, LOC103855983, LOC103842348, LOC103836017, TRNAK-CUU, LOC103861906, LOC103852006, LOC103838280, LOC103847419, LOC103828226, LOC103835182, LOC103863898, LOC103861650, LOC103840108, LOC103835190, LOC103846287, LOC103871729, LOC103867032,
LOC103830203, LOC103858022, LOC103839959, LOC103872746, LOC103836576, LOC103844573, LOC103850318, LOC103857215, LOC103863352, LOC103841591, LOC103850836, LOC103828109, LOC103844940, LOC103870520, LOC103841597, LOC103855496, LOC103838501, LOC103871618, LOC103832204, LOC103836625, LOC103851941, LOC103872379, LOC103853281, LOC103844253, LOC103851133,
LOC103865962, LOC103856744, LOC103874688, LOC103835806, LOC103835338, LOC103845297, LOC103838972, LOC103855586, LOC103850590, LOC103844503, LOC103843405, LOC103852029, LOC103850252, LOC103838908, LOC103851594, LOC103865241, LOC103871670, LOC103839430, LOC103837259, LOC103859520, LOC103851803, LOC103858946, LOC103846278, LOC103869758, LOC103831381,
LOC103865806, LOC103841995, LOC103870518, LOC103866505, LOC103868111, LOC103858004, LOC103838500, LOC103875429, LOC103836108, LOC103830788, LOC103859126, LOC103843249, LOC103840421, LOC103872324, LOC103869138, LOC103864698, LOC103858164, LOC103857846, LOC103865643, LOC103832078, LOC103853050, LOC103828191, LOC103850622, LOC103828706, LOC103850831,
LOC103838866, LOC103868942, LOC103837509, LOC103846342, LOC103874984, LOC103827790, LOC103852826, LOC103847173, LOC103866348, LOC103844699, LOC103866357, LOC103854966, LOC103853013, LOC103871659, LOC103843815, LOC103856620, LOC103835056, LOC103832269, LOC103851070, LOC103843153, LOC103831919, LOC103836987, LOC103860845, LOC103870785, LOC103874937,
LOC103866104, LOC103873764, LOC103866188, LOC103872264, LOC103861010, LOC103862345, LOC103852700, LOC103844956, LOC103870527, LOC103875300, LOC103855355, LOC103838220, LOC103868648, LOC103827615, LOC103874335, LOC103844823, LOC103868174, LOC103854486, LOC103846149, LOC103871219, LOC103842223, LOC103863062, LOC103856705, LOC103854230, LOC103851774,
TRNAW-CCA, LOC103855704, LOC103871350, LOC103871683, LOC103869157, LOC103864073, LOC103872202, LOC103845656, LOC103846557, LOC103836012, LOC103835470, LOC103867064, LOC103835719, LOC103831878, LOC103841673, LOC103846382, LOC103829333, LOC103832662, LOC103839463, LOC103857933, LOC103874350, LOC103851477, LOC103861665, LOC103868365, LOC103845749,
LOC103863033, LOC103828754, LOC103836296, LOC103860826, LOC103843181, LOC103842144, LOC103865234, LOC103871005, LOC103851919, LOC103829715, LOC103872876, LOC103858633, LOC103870405, LOC103866698, LOC103838165, LOC103851231, LOC103861811, TRNAP-AGG, LOC103858867, LOC103840688, LOC103858712, LOC103869376, LOC103832851, LOC103860382, LOC103844673,
LOC103862742, LOC103874716, LOC103864013, LOC103841319, LOC103851551, LOC103859661, LOC103862364, LOC103846624, LOC103843861, LOC103846757, LOC103866390, LOC103860966, LOC103867948, LOC103858954, LOC103862631, LOC103851814, LOC103849808, LOC103845047, LOC103828105, LOC103866603, LOC103857041, LOC103862515, LOC103860852, LOC103874797, LOC103873821,
LOC103862430, LOC103865412, LOC103855955, LOC103866503, LOC103871131, LOC103847359, LOC103851550, LOC103868805, LOC103844276, LOC103868454, LOC103834223, LOC103851764, LOC103827829, LOC103870654, LOC103860157, LOC103872740, LOC103860891, LOC103861802, LOC103836492, LOC103838684, LOC103873106, LOC103850680, LOC103830778, LOC103827616, LOC103852576,
LOC103850695, LOC103872131, LOC103833827, LOC103847387, LOC103846651, LOC103845610, LOC103860951, LOC103861198, LOC103871792, LOC103828682, LOC103869894, LOC103843248

Product: GATA transcription factor 16
